Coenzyme metabolism > prenylquinone biosynthesis > solanesyl diphosphate synthase activities > solanesyl diphosphate synthase (SPS1/2)
Oryza sativa Japonica Group, MapMan bin assignment (MapMan store resource 541)

Identifier: 7.8.2.1
Parent bin: Coenzyme metabolism > prenylquinone biosynthesis > solanesyl diphosphate synthase activities

Genes assigned to this bin (2):
- LOC9267741 (solanesyl-diphosphate synthase 2, chloroplastic)
- LOC4351957 (probable solanesyl-diphosphate synthase 3, chloroplastic)
